One subsystem of EMBL GEMs Xenorhabdus innexi HGB1681 deposited as PTA 6826 in the American Type Culture Collection, a genome-scale metabolic model of Xenorhabdus innexi HGB1681 deposited as PTA 6826 in the American Type Culture Collection: 46 reactions and 34 genes.
The model file names no subsystems; reactions are grouped by the subsystem or pathway that their identifiers have in BiGG, VMH, KEGG or MetaCyc, so a group may be only a fragment of its pathway.

- Acetoacetate [extracellular space] + H+ [extracellular space] <=> Acetoacetate [cytosol] + H+ [cytosol]. Acetoacetate transport via proton symport, encoded by WP_086956289.1.
- Acetaldehyde [extracellular space] <=> Acetaldehyde [cytosol]. Acetaldehyde reversible transport, spontaneous (no gene).
- Phosphoenolpyruvate [cytosol] + N-Acetyl-D-mannosamine [extracellular space] => N-Acetyl-D-mannosamine 6-phosphate [cytosol] + Pyruvate [cytosol]. N-acetyl-D-mannosamine transport via PTS, encoded by WP_038262654.1 and WP_086953431.1 and WP_086953432.1 and WP_086953433.1 and WP_086956105.1.
- Adenine [extracellular space] + H+ [extracellular space] => Adenine [cytosol] + H+ [cytosol]. Adenine transport in via proton symport, encoded by WP_086954701.1.
- L-Alanine [extracellular space] + H+ [extracellular space] <=> L-Alanine [cytosol] + H+ [cytosol]. L alanine reversible transport via proton symport, encoded by WP_086953497.1 or WP_086956354.1.
- L-Alanine [extracellular space] + Sodium [extracellular space] => L-Alanine [cytosol] + Sodium [cytosol]. Alanine-Sodium symporter, encoded by WP_086956318.1.
- L-Arginine [extracellular space] <=> L-Arginine [cytosol]. ARGtiDF, encoded by WP_086955504.1.
- L-Aspartate [extracellular space] + 3 H+ [extracellular space] => L-Aspartate [cytosol] + 3 H+ [cytosol]. L-asparate transport via proton symport (3 H), encoded by WP_086953899.1 or WP_086954384.1.
- Butyrate (n-C4:0) [extracellular space] + H+ [extracellular space] <=> Butyrate (n-C4:0) [cytosol] + H+ [cytosol]. Butyrate transport via proton symport, reversible, encoded by WP_086956289.1.
- Choline [extracellular space] + H+ [extracellular space] <=> Choline [cytosol] + H+ [cytosol]. Choline transport via proton symport, encoded by WP_086953933.1 or WP_086954843.1.
- CO2 [extracellular space] <=> CO2 [cytosol]. CO2 transporter via diffusion, spontaneous (no gene).
- Deoxyadenosine [extracellular space] + H+ [extracellular space] => Deoxyadenosine [cytosol] + H+ [cytosol]. Deoxyadenosine transport in via proton symport, encoded by WP_086954293.1 or WP_086956109.1.
- Deoxycytidine [extracellular space] + H+ [extracellular space] => Deoxycytidine [cytosol] + H+ [cytosol]. Deoxycytidine transport in via proton symport, encoded by WP_086954293.1 or WP_086956109.1.
- Deoxyuridine [extracellular space] + H+ [extracellular space] => Deoxyuridine [cytosol] + H+ [cytosol]. Deoxyuridine transport in via proton symport, encoded by WP_086954293.1 or WP_086956109.1.
- Ethanolamine [extracellular space] <=> Ethanolamine [cytosol]. Ethanolamine transport via diffusion  extracellular, no gene assigned.
- Formate [extracellular space] <=> Formate [cytosol]. Formate transport via diffusion, encoded by WP_086953647.1.
- Phosphoenolpyruvate [cytosol] + D-Fructose [extracellular space] => D-Fructose 6-phosphate [cytosol] + Pyruvate [cytosol]. Fructose transport via PEP:Pyr PTS (f6p generating), encoded by WP_038262654.1 and WP_086953431.1 and WP_086953432.1 and WP_086953433.1 and WP_086956105.1.
- Fumarate [extracellular space] + 3 H+ [extracellular space] => Fumarate [cytosol] + 3 H+ [cytosol]. Fumarate transport via proton symport (3 H), encoded by WP_086953899.1 or WP_086954384.1.
- D-Glyceraldehyde [extracellular space] <=> D-Glyceraldehyde [cytosol]. Glyceraldehyde facilitated diffusion, encoded by WP_086954970.1.
- Glycerol [cytosol] <=> Glycerol [extracellular space]. Glycerol transport via channel, encoded by WP_086954970.1.
- Glycine [extracellular space] + H+ [extracellular space] <=> Glycine [cytosol] + H+ [cytosol]. Glycine reversible transport via proton symport, encoded by WP_086953497.1 or WP_086954843.1 or WP_086956354.1.
- Guanine [extracellular space] + H+ [extracellular space] => Guanine [cytosol] + H+ [cytosol]. Guanine reversible transport via proton symport, encoded by WP_086954701.1.
- H2O [extracellular space] <=> H2O [cytosol]. H2O transport via diffusion, encoded by WP_086955992.1 (can also be spontaneous).
- Hydrogen sulfide [extracellular space] <=> Hydrogen sulfide [cytosol]. H2St, spontaneous (no gene).
- H+ [extracellular space] + Potassium [extracellular space] => H+ [cytosol] + Potassium [cytosol]. Potassium reversible transport  via proton symport, encoded by WP_086953831.1 or WP_086954153.1.
- H+ [extracellular space] + Lactose [extracellular space] <=> H+ [cytosol] + Lactose [cytosol]. Lactose transport via proton symport, no gene assigned.
- H+ [extracellular space] + L-Lysine [extracellular space] => H+ [cytosol] + L-Lysine [cytosol]. L lysine reversible transport via proton symport, encoded by WP_086953597.1.
- L-Lysine [extracellular space] <=> L-Lysine [cytosol]. LYStiDF, encoded by WP_086955504.1.
- 3 H+ [extracellular space] + L-Malate [extracellular space] => 3 H+ [cytosol] + L-Malate [cytosol]. Malate transport via proton symport (3 H), encoded by WP_086953899.1 or WP_086954384.1.
- 2 Phosphate [cytosol] + D-Mannose 6-phosphate [extracellular space] => D-Mannose 6-phosphate [cytosol] + 2 Phosphate [extracellular space]. Mannose-6-phosphate transport via phosphate antiport, encoded by WP_086953440.1.
- Sodium [cytosol] + H+ [extracellular space] => H+ [cytosol] + Sodium [extracellular space]. Sodium proton antiporter  HNA is 11, encoded by WP_086954170.1.
- 2 Sodium [cytosol] + 3 H+ [extracellular space] => 3 H+ [cytosol] + 2 Sodium [extracellular space]. Sodium proton antiporter (H:NA is 1.5), encoded by WP_086953303.1.
- Ammonium [extracellular space] <=> Ammonium [cytosol]. Ammonia reversible transport, encoded by WP_086955416.1 (can also be spontaneous).
- NMN [extracellular space] => NMN [cytosol]. NMN permease, encoded by WP_086953746.1.
- O2 [extracellular space] <=> O2 [cytosol]. O2 transport  diffusion, spontaneous (no gene).
- Ornithine [extracellular space] <=> Ornithine [cytosol]. Ornithine transport via diffusion, encoded by WP_086955504.1.
- H+ [extracellular space] + Phosphate [extracellular space] <=> H+ [cytosol] + Phosphate [cytosol]. Phosphate reversible transport via symport, encoded by WP_086955493.1.
- Sodium [extracellular space] + (R)-Pantothenate [extracellular space] <=> Sodium [cytosol] + (R)-Pantothenate [cytosol]. Pantothenate sodium symporter, encoded by WP_086954523.1.
- Sodium [extracellular space] + L-Proline [extracellular space] => Sodium [cytosol] + L-Proline [cytosol]. Na+/Proline-L symporter, encoded by WP_086956347.1.
- Sodium [extracellular space] + L-Serine [extracellular space] => Sodium [cytosol] + L-Serine [cytosol]. L-serine via sodium symport, encoded by WP_086954460.1.
- 2 Sodium [extracellular space] + Sulfate [extracellular space] => 2 Sodium [cytosol] + Sulfate [cytosol]. SO4t4 2, encoded by WP_086956173.1.
- Spermidine [cytosol] + H+ [extracellular space] => H+ [cytosol] + Spermidine [extracellular space]. Spermidine transport out via proton antiport, encoded by WP_086955393.1.
- 3 H+ [extracellular space] + Succinate [extracellular space] => 3 H+ [cytosol] + Succinate [cytosol]. Succintate transport via proton symport (3 H), encoded by WP_086953899.1 or WP_086954384.1.
- Sodium [extracellular space] + L-Threonine [extracellular space] => Sodium [cytosol] + L-Threonine [cytosol]. L-threonine  via sodium symport, encoded by WP_086954460.1.
- Urea [extracellular space] <=> Urea [cytosol]. Urea transport via facilitate diffusion, encoded by WP_086954970.1.
- H+ [extracellular space] + Uridine [extracellular space] => H+ [cytosol] + Uridine [cytosol]. Uridine transport in via proton symport, encoded by WP_086954293.1 or WP_086956109.1.

Subsystem: Transport, extracellular